Organism: Mus musculus
Source: Rat Genome Database disease ontology annotations
Evidence codes: ISO sequence orthology

Genes annotated directly (1):
- Pof1b (premature ovarian failure 1B): ISO from CTD; ISO from OMIM; ISO from ClinVar PMID:15459172

Disease: primary ovarian insufficiency 2B
A primary ovarian insufficiency that has material basis in mutation in the POF1B gene.
Identifier: DOID:0080859
Synonyms: POF1B-related condition; POF2B; premature ovarian failure 2B
Parent terms: is a X-linked recessive disease; is a primary ovarian insufficiency
